Caprolactam degradation - Parasedimentitalea psychrophila
KEGG pathway ppso00930
Organism: Parasedimentitalea psychrophila (Prokaryotes > Bacteria > Alphaproteobacteria > Parasedimentitalea)
Derived from the reference map by orthology, which does not show that the pathway is active here.
Class: Metabolism > Xenobiotics biodegradation and metabolism

## Reactions
- 5-Carboxy-2-pentenoyl-CoA => (3S)-3-Hydroxyadipyl-CoA. 5-Carboxy-2-pentenoyl-CoA + H2O <=> (3S)-3-Hydroxyadipyl-CoA (R06942, EC 4.2.1.17). Catalysed by 3-hydroxyacyl-CoA dehydrogenase / enoyl-CoA hydratase / 3-hydroxybutyryl-CoA epimerase: QPJ95_23130.
- (3S)-3-Hydroxyadipyl-CoA => 3-Oxoadipyl-CoA. (3S)-3-Hydroxyadipyl-CoA + NAD+ <=> 3-Oxoadipyl-CoA + NADH + H+ (R06941, EC 1.1.1.35). Catalysed by 3-hydroxyacyl-CoA dehydrogenase / enoyl-CoA hydratase / 3-hydroxybutyryl-CoA epimerase: QPJ95_23130.
- Cyclohexane => Cyclohexanol. Cyclohexane + Oxygen + NADH + H+ <=> Cyclohexanol + NAD+ + H2O (R06945, EC 1.14.15.3). Catalysed by alkane 1-monooxygenase: QPJ95_21235, QPJ95_08650.
